# Biotin metabolism - Geospiza fortis (medium ground-finch)
KEGG pathway gfr00780
Organism: Geospiza fortis (medium ground-finch) (Eukaryotes > Animals > Birds > Passeriformes)
Projected from a reference pathway through KEGG orthologs, so not all of it need apply to this organism.
Class: Metabolism > Metabolism of cofactors and vitamins

Biotin (vitamin H or vitamin B7) is the essential cofactor of biotin-dependent carboxylases, such as pyruvate carboxylase and acetyl-CoA carboxylase. Mammals cannot synthesize biotin, while in bacteria, fungi, and plants it is synthesized from pimelate thioester through different pathways. In E. coli and many organisms, pimelate thioester is derived from malonyl-ACP. The pathway starts with the methylation to malonyl-ACP methyl ester, followed by the fatty acid chain elongation cycle to form pimeloyl-ACP methyl ester, which is then demethylated to form pimeloyl-ACP. Pimeloyl-ACP is converted to biotin through the final four steps in the biotin bicyclic ring assembly, which are conserved among biotin-producing organisms. In B. subtilis, biotin is derived from pimeloyl-ACP formed by oxidative cleavage of long-chain acyl-ACPs. Some bacteria synthesize biotin from pimeloyl-CoA derived from pimelate. Biotin is covalently attached to biotin-dependent carboxylase by biotin protein ligase, also known as holocarboxylase synthase in mammals, to form an active holocarboxylase. After degradation of the biotinylated carboxylase into biocytin, it is further degraded by biotinidase to release free biotin, which is recycled in holocarboxylase synthesis. Biotin is catabolized by beta-oxidation of the valeric acid side chain or oxidation of sulfur in the heterocyclic ring.

## Reactions
  Malonyl-[acp] methyl ester => 3-Ketoglutaryl-[acp] methyl ester. Malonyl-[acp] methyl ester + Malonyl-[acyl-carrier protein] <=> 3-Ketoglutaryl-[acp] methyl ester + CO2 + Acyl-carrier protein (R10115, EC 2.3.1.179). Catalysed by 3-oxoacyl-[acyl-carrier-protein] synthase II: OXSM (102037550).
  Glutaryl-[acp] methyl ester => 3-Ketopimeloyl-[acp] methyl ester. Glutaryl-[acp] methyl ester + Malonyl-[acyl-carrier protein] <=> 3-Ketopimeloyl-[acp] methyl ester + CO2 + Acyl-carrier protein (R10119, EC 2.3.1.179). Catalysed by 3-oxoacyl-[acyl-carrier-protein] synthase II: OXSM.
  Biotin => Biotinyl-5'-AMP. ATP + Biotin <=> Diphosphate + Biotinyl-5'-AMP (R01074, EC 6.3.4.10, 6.3.4.11, 6.3.4.15, 6.3.4.9). Catalysed by biotin---protein ligase: HLCS (102039791).
  Biotinyl-5'-AMP => Holo-[carboxylase]. Biotinyl-5'-AMP + Apo-[carboxylase] <=> AMP + Holo-[carboxylase] (R05145, EC 6.3.4.10, 6.3.4.11, 6.3.4.15, 6.3.4.9). Catalysed by biotin---protein ligase: HLCS.
  Biocytin => L-Lysine + Biotin. Biocytin + H2O <=> Biotin + L-Lysine (R01077, EC 3.5.1.12). Catalysed by biotinidase: BTD (102043957).
